AGORA2 Bacillus licheniformis 5NAP23: Tyrosine metabolism
Organism: Bacillus licheniformis 5NAP23
5 reactions and 5 genes.

1. 3,4-dihydroxyphenylacetate 2,3-dioxygenase (DHPDO), EC 1.13.11.15
   (3,4-dihydroxyphenyl)acetate + O2 => 5-Carboxymethyl-2-hydroxymuconate semialdehyde + proton  (cytosol)
   Genes: Bacillus_licheniformis_5NAP23__.RAST.CDS.429

2. 4 carboxy 2 hydroxymuconate 6 semialdehyde dehydrogenase (4C2HM6SADH), EC 1.1.1.312
   5-Carboxymethyl-2-hydroxymuconate semialdehyde + Water + Nicotinamide adenine dinucleotide => 5-Carboxymethyl-2-hydroxymuconate + 2 proton + Nicotinamide adenine dinucleotide - reduced  (cytosol)
   Genes: Bacillus_licheniformis_5NAP23__.RAST.CDS.432

3. prephenate dehydrogenase (PPND), EC 1.3.1.12
   Nicotinamide adenine dinucleotide + Prephenate => 3-(4-hydroxyphenyl)pyruvate + Carbon dioxide + Nicotinamide adenine dinucleotide - reduced  (cytosol)
   Genes: Bacillus_licheniformis_5NAP23__.RAST.CDS.2954

4. Tyrosine Transaminase (TYRTA), EC 2.6.1.1, 2.6.1.5, 2.6.1.57, 2.6.1.9
   2-Oxoglutarate + L-tyrosine <=> 3-(4-hydroxyphenyl)pyruvate + L-glutamate  (cytosol)
   Genes: Bacillus_licheniformis_5NAP23__.RAST.CDS.2980 or (Bacillus_licheniformis_5NAP23__.RAST.CDS.2953 and Bacillus_licheniformis_5NAP23__.RAST.CDS.2953)

5. PrephenateNADP+ oxidoreductase(decarboxylating) (PPND2), EC 1.3.1.13
   Nicotinamide adenine dinucleotide phosphate + Prephenate => 3-(4-hydroxyphenyl)pyruvate + Carbon dioxide + Nicotinamide adenine dinucleotide phosphate - reduced  (cytosol)
   Genes: Bacillus_licheniformis_5NAP23__.RAST.CDS.2954

Genes: Bacillus_licheniformis_5NAP23__.RAST.CDS.432, Bacillus_licheniformis_5NAP23__.RAST.CDS.429, Bacillus_licheniformis_5NAP23__.RAST.CDS.2954, Bacillus_licheniformis_5NAP23__.RAST.CDS.2980, Bacillus_licheniformis_5NAP23__.RAST.CDS.2953